Organism: Gilliamella bombicola. Proteins placed by automatic annotation (unreviewed entries).

Sub-pathway: IMP from 5-formamido-1-(5-phospho-D-ribosyl)imidazole-4-carboxamide
Step 1 of 1: IMP cyclohydrolase (EC 3.5.4.10); phosphoribosylaminoimidazolecarboxamide formyltransferase (EC 2.1.2.3). Genes: purH (GA0061081_10199, A0A1C3YST7)
  IMP + H2O = 5-formamido-1-(5-phospho-D-ribosyl)imidazole-4-carboxamide [RHEA:18445]
  (6R)-10-formyltetrahydrofolate + 5-amino-1-(5-phospho-beta-D-ribosyl)imidazole-4-carboxamide = 5-formamido-1-(5-phospho-D-ribosyl)imidazole-4-carboxamide + (6S)-5,6,7,8-tetrahydrofolate [RHEA:22192]

Sub-pathway: N(1)-(5-phospho-D-ribosyl)glycinamide from 5-phospho-alpha-D-ribose 1-diphosphate
Step 1 of 2: amidophosphoribosyltransferase (EC 2.4.2.14). Genes: purF (GA0061081_10645, A0A1C4BXE6)
  5-phospho-beta-D-ribosylamine + L-glutamate + diphosphate = 5-phospho-alpha-D-ribose 1-diphosphate + L-glutamine + H2O [RHEA:14905]
Step 2 of 2: phosphoribosylamine--glycine ligase (EC 6.3.4.13). Genes: purD (GA0061081_10198, A0A1C3YSQ7)
  5-phospho-beta-D-ribosylamine + glycine + ATP = N(1)-(5-phospho-beta-D-ribosyl)glycinamide + ADP + phosphate + H(+) [RHEA:17453]

Sub-pathway: N(2)-formyl-N(1)-(5-phospho-D-ribosyl)glycinamide from N(1)-(5-phospho-D-ribosyl)glycinamide (formate route)
Step 1 of 1: phosphoribosylglycinamide formyltransferase 2 (EC 6.3.1.21). Genes: purT (GA0061081_1082, A0A1C4C9V8)
  N(1)-(5-phospho-beta-D-ribosyl)glycinamide + formate + ATP = N(2)-formyl-N(1)-(5-phospho-beta-D-ribosyl)glycinamide + ADP + phosphate + H(+) [RHEA:24829]

Sub-pathway: 5-amino-1-(5-phospho-D-ribosyl)imidazole from N(2)-formyl-N(1)-(5-phospho-D-ribosyl)glycinamide
Step 1 of 2: phosphoribosylformylglycinamidine synthase (EC 6.3.5.3). Genes: purL (GA0061081_10526, A0A1C4BLQ9)
  N(2)-formyl-N(1)-(5-phospho-beta-D-ribosyl)glycinamide + L-glutamine + ATP + H2O = 2-formamido-N(1)-(5-O-phospho-beta-D-ribosyl)acetamidine + L-glutamate + ADP + phosphate + H(+) [RHEA:17129]
Step 2 of 2: phosphoribosylformylglycinamidine cyclo-ligase (EC 6.3.3.1). Genes: purM (GA0061081_1223, A0A1C4DRY6)
  2-formamido-N(1)-(5-O-phospho-beta-D-ribosyl)acetamidine + ATP = 5-amino-1-(5-phospho-beta-D-ribosyl)imidazole + ADP + phosphate + H(+) [RHEA:23032]

Sub-pathway: 5-amino-1-(5-phospho-D-ribosyl)imidazole-4-carboxylate from 5-amino-1-(5-phospho-D-ribosyl)imidazole (N5-CAIR route)
Step 1 of 2: 5-(carboxyamino)imidazole ribonucleotide synthase (EC 6.3.4.18). Genes: purK (GA0061081_10380, A0A1C4AQI9)
  5-amino-1-(5-phospho-beta-D-ribosyl)imidazole + hydrogencarbonate + ATP = 5-carboxyamino-1-(5-phospho-D-ribosyl)imidazole + ADP + phosphate + 2 H(+) [RHEA:19317]
Step 2 of 2: 5-(carboxyamino)imidazole ribonucleotide mutase (EC 5.4.99.18). Genes: purE (GA0061081_10381, A0A1C4APY9)
  5-carboxyamino-1-(5-phospho-D-ribosyl)imidazole + H(+) = 5-amino-1-(5-phospho-D-ribosyl)imidazole-4-carboxylate [RHEA:13193]

Sub-pathway: 5-amino-1-(5-phospho-D-ribosyl)imidazole-4-carboxamide from 5-amino-1-(5-phospho-D-ribosyl)imidazole-4-carboxylate
Step 1 of 2: phosphoribosylaminoimidazolesuccinocarboxamide synthase (EC 6.3.2.6). Genes: purC (GA0061081_11319, A0A1C4D355)
  5-amino-1-(5-phospho-D-ribosyl)imidazole-4-carboxylate + L-aspartate + ATP = (2S)-2-[5-amino-1-(5-phospho-beta-D-ribosyl)imidazole-4-carboxamido]succinate + ADP + phosphate + 2 H(+) [RHEA:22628]
Step 2 of 2: adenylosuccinate lyase (EC 4.3.2.2). Genes: GA0061081_10954 (A0A1C4CKB6)
  N(6)-(1,2-dicarboxyethyl)-AMP = fumarate + AMP [RHEA:16853]
  (2S)-2-[5-amino-1-(5-phospho-beta-D-ribosyl)imidazole-4-carboxamido]succinate = 5-amino-1-(5-phospho-beta-D-ribosyl)imidazole-4-carboxamide + fumarate [RHEA:23920]

Not placed at a step:
Other members. Genes: GA0061081_11240 (A0A1C4D0I6)

Pathway: IMP biosynthesis via de novo pathway (purine metabolism) in Gilliamella bombicola.
